CTP biosynthesis via de novo pathway in Arthrobacter crusticola

Class: Pyrimidine metabolism. Proteins placed by automatic annotation (unreviewed entries).

Sub-pathway: UDP from UMP (UMPK route)
Step 1 of 1: UMP kinase (EC 2.7.4.22). Genes: pyrH (E2F48_07075, A0A4V3AMH7)
  UMP + ATP = UDP + ADP [RHEA:24400]

Sub-pathway: CTP from UDP
Step 2 of 2: CTP synthase (glutamine hydrolyzing) (EC 6.3.4.2). Genes: pyrG (E2F48_15860, A0A4R5TSR1)
  UTP + L-glutamine + ATP + H2O = CTP + L-glutamate + ADP + phosphate + 2 H(+) [RHEA:26426]
  L-glutamine + H2O = L-glutamate + NH4(+) [RHEA:15889]
  UTP + NH4(+) + ATP = CTP + ADP + phosphate + 2 H(+) [RHEA:16597]
